tRNA modification in Morganella morganii sub morganii KT

Genome GCF_000286435.2 (Gammaproteobacteria); 43 of 67 orthologous groups present.

- DusA, tRNA-dihydrouridine synthase (COG0042; EC 1.3.1.91): MU9_RS03825 (WP_004238263.1, 348 aa), MU9_RS07505 (WP_004235706.1, 314 aa), MU9_RS17185 (WP_015422979.1, 323 aa)
  (1) 5,6-dihydrouridine(20) in tRNA + NADP(+) = uridine(20) in tRNA + NADPH + H(+). (2) 5,6-dihydrouridine(20) in tRNA + NAD(+) = uridine(20) in tRNA + NADH + H(+)
- MiaA, tRNA A37 N6-isopentenylltransferase MiaA (COG0324; EC 2.5.1.75): MU9_RS01075 (WP_004234478.1, 312 aa)
  adenosine(37) in tRNA + dimethylallyl diphosphate = N(6)-dimethylallyladenosine(37) in tRNA + diphosphate
- MiaB, tRNA A37 methylthiotransferase MiaB (COG0621; EC 2.8.4.3): MU9_RS07075 (WP_015422540.1, 479 aa), MU9_RS15910 (WP_004237733.1, 446 aa)
  N(6)-dimethylallyladenosine(37) in tRNA + (sulfur carrier)-SH + AH2 + 2 S-adenosyl-L-methionine = 2-methylsulfanyl-N(6)-dimethylallyladenosine(37) in tRNA + (sulfur carrier)-H + 5'-deoxyadenosine + L-methionine + A + S-adenosyl-L-homocysteine + 2 H(+)
- TsaB, tRNA A37 threonylcarbamoyladenosine modification protein TsaB (COG1214): MU9_RS10745 (WP_004237504.1, 233 aa)
- TsaC, tRNA A37 threonylcarbamoyladenosine synthetase subunit TsaC/SUA5/YrdC (COG0009; EC 2.7.7.87): MU9_RS01430 (WP_004238599.1, 190 aa), MU9_RS11680 (WP_004238147.1, 206 aa)
  L-threonine + hydrogencarbonate + ATP = L-threonylcarbamoyladenylate + diphosphate + H2O
- TsaD, tRNA A37 threonylcarbamoyltransferase TsaD (COG0533; EC 2.3.1.234): MU9_RS16730 (WP_004236396.1, 339 aa)
  L-threonylcarbamoyladenylate + adenosine(37) in tRNA = N(6)-L-threonylcarbamoyladenosine(37) in tRNA + AMP + H(+)
- TsaE, tRNA A37 threonylcarbamoyladenosine biosynthesis protein TsaE (COG0802): MU9_RS01090 (WP_004234473.1, 154 aa)
- TcdA, tRNA A37 threonylcarbamoyladenosine dehydratase (COG1179): MU9_RS04775 (WP_004237201.1, 272 aa), MU9_RS08455 (WP_004238507.1, 410 aa)
- TrmB, tRNA G46 N7-methylase TrmB (COG0220; EC 2.1.1.33): MU9_RS06430 (WP_004237815.1, 239 aa)
  guanosine(46) in tRNA + S-adenosyl-L-methionine = N(7)-methylguanosine(46) in tRNA + S-adenosyl-L-homocysteine
- TrmD, tRNA G37 N-methylase TrmD (COG0336; EC 2.1.1.228): MU9_RS06740 (WP_004237880.1, 250 aa)
  guanosine(37) in tRNA + S-adenosyl-L-methionine = N(1)-methylguanosine(37) in tRNA + S-adenosyl-L-homocysteine + H(+)
- MnmA, tRNA U34 2-thiouridine synthase MnmA/TrmU, contains the PP-loop ATPase domain (COG0482; EC 2.8.1.13): MU9_RS13755 (WP_004238115.1, 367 aa)
  S-sulfanyl-L-cysteinyl-[protein] + uridine(34) in tRNA + AH2 + ATP = 2-thiouridine(34) in tRNA + L-cysteinyl-[protein] + A + AMP + diphosphate + H(+)
- MnmC, tRNA U34 5-methylaminomethyl-2-thiouridine-forming methyltransferase MnmC (COG4121; EC 2.1.1.61): MU9_RS13235 (WP_170950670.1, 675 aa)
  5-aminomethyl-2-thiouridine(34) in tRNA + S-adenosyl-L-methionine = 5-methylaminomethyl-2-thiouridine(34) in tRNA + S-adenosyl-L-homocysteine + H(+)
- MnmE, tRNA U34 5-carboxymethylaminomethyl modifying GTPase MnmE/TrmE (COG0486): MU9_RS02595 (WP_024473709.1, 454 aa)
- MnmG, tRNA U34 5-carboxymethylaminomethyl modifying enzyme MnmG/GidA (COG0445): MU9_RS02445 (WP_004236742.1, 629 aa)
- PcnB, tRNA nucleotidyltransferase/poly(A) polymerase (COG0617; EC 2.7.7.72): MU9_RS04510 (WP_015422445.1, 393 aa), MU9_RS05865 (WP_004235994.1, 451 aa)
  a tRNA precursor + 2 CTP + ATP = a tRNA with a 3' CCA end + 3 diphosphate
- QueA, S-adenosylmethionine:tRNA-ribosyltransferase-isomerase (queuine synthetase) (COG0809; EC 2.4.99.17): MU9_RS16620 (WP_004236420.1, 358 aa)
  7-aminomethyl-7-carbaguanosine(34) in tRNA + S-adenosyl-L-methionine = epoxyqueuosine(34) in tRNA + adenine + L-methionine + 2 H(+)
- QueC, 7-cyano-7-deazaguanine synthase (queuosine biosynthesis) (COG0603; EC 6.3.4.20): MU9_RS16440 (WP_004236462.1, 232 aa)
  7-carboxy-7-carbaguanine + NH4(+) + 2 ATP = 7-cyano-7-carbaguanine + 2 AMP + 2 diphosphate + 2 H(+)
- QueD, 6-pyruvoyl-tetrahydropterin synthase (COG0720; EC 4.1.2.50): MU9_RS05050 (WP_004236206.1, 120 aa)
  7,8-dihydroneopterin 3'-triphosphate + H2O = 6-carboxy-5,6,7,8-tetrahydropterin + triphosphate + acetaldehyde + 2 H(+)
- QueE, 7-carboxy-7-deazaguanine synthase NrdG/QueE (COG0602; EC:4.3.99.3): MU9_RS00755 (WP_004241407.1, 155 aa), MU9_RS05045 (WP_004236207.1, 223 aa)
  6-carboxy-5,6,7,8-tetrahydropterin + H(+) = 7-carboxy-7-carbaguanine + NH4(+)
- QueFC, NADPH-dependent 7-cyano-7-deazaguanine reductase QueF, C-terminal domain (COG0780; EC 1.7.1.13): MU9_RS04820 (WP_015422458.1, 283 aa)
  7-aminomethyl-7-carbaguanine + 2 NADP(+) = 7-cyano-7-carbaguanine + 2 NADPH + 3 H(+)
- QueG, Epoxyqueuosine reductase QueG (queuosine biosynthesis) (COG1600; EC 1.17.99.6): MU9_RS01095 (WP_004234470.1, 385 aa)
  epoxyqueuosine(34) in tRNA + AH2 = queuosine(34) in tRNA + A + H2O
- Gcd14, tRNA A58 N-methylase Trm61 (COG2519; EC 2.1.1.220): MU9_RS09670 (WP_015422653.1, 545 aa)
  adenosine(58) in tRNA + S-adenosyl-L-methionine = N(1)-methyladenosine(58) in tRNA + S-adenosyl-L-homocysteine + H(+)
- SelU, tRNA 2-selenouridine synthase SelU, contains rhodanese domain (COG2603; EC 2.5.1.-): MU9_RS06915 (WP_004235581.1, 360 aa)
- SpoU, tRNA G18 (ribose-2'-O)-methylase SpoU (COG0566; EC 2.1.1.34): MU9_RS01035 (WP_004234494.1, 244 aa), MU9_RS03220 (WP_004236567.1, 231 aa), MU9_RS06855 (WP_015422535.1, 362 aa)
  guanosine(18) in tRNA + S-adenosyl-L-methionine = 2'-O-methylguanosine(18) in tRNA + S-adenosyl-L-homocysteine + H(+)
- TadA, tRNA(Arg) A34 adenosine deaminase TadA (COG0590; EC 3.5.4.33): MU9_RS08690 (WP_004241953.1, 175 aa), MU9_RS11260 (WP_004237625.1, 152 aa)
  adenosine(34) in tRNA + H2O + H(+) = inosine(34) in tRNA + NH4(+)
- RluF, tRNA(Tyr)-35 pseudouridylate synthase RluF (COG1187): MU9_RS11675 (WP_004238146.1, 310 aa), MU9_RS12905 (WP_004235227.1, 298 aa), MU9_RS13745 (WP_004238117.1, 226 aa), MU9_RS14080 (WP_004238026.1, 231 aa)
- Tgt, Queuine/archaeosine tRNA-ribosyltransferase (COG0343; EC 2.4.2.29): MU9_RS16615 (WP_004240418.1, 374 aa)
  7-aminomethyl-7-carbaguanine + guanosine(34) in tRNA = 7-aminomethyl-7-carbaguanosine(34) in tRNA + guanine
- TilS, tRNA(Ile)-lysidine synthase TilS/MesJ or tRNA-C32 2-thiocytidine synthase TtcA (COG0037; EC 6.3.4.19;EC 2.8.1.-): MU9_RS04955 (WP_015422462.1, 460 aa), MU9_RS12115 (WP_004235513.1, 308 aa)
  cytidine(34) in tRNA(Ile2) + L-lysine + ATP = lysidine(34) in tRNA(Ile2) + AMP + diphosphate + H(+)
- TmcA, tRNA(Met) C34 N-acetyltransferase TmcA (COG1444; EC 2.3.1.193): MU9_RS12665 (WP_004235311.1, 668 aa)
  cytidine(34) in elongator tRNA(Met) + acetyl-CoA + ATP + H2O = N(4)-acetylcytidine(34) in elongator tRNA(Met) + ADP + phosphate + CoA + H(+)
- Trm4, tRNA-C34 or C48 C5-methylase Trm4/Trm9 (COG0144; EC:2.1.1.229;EC 2.1.1.-): MU9_RS01455 (WP_004238604.1, 430 aa)
  5-(carboxymethyl)uridine(34) in tRNA + S-adenosyl-L-methionine = 5-(2-methoxy-2-oxoethyl)uridine(34) in tRNA + S-adenosyl-L-homocysteine
- Trm7, tRNA-C32/G34 (ribose-2'-O)-methylase Trm7 (COG0293; EC 2.1.1.205): MU9_RS00900 (WP_004234546.1, 209 aa)
  cytidine(32)/guanosine(34) in tRNA + 2 S-adenosyl-L-methionine = 2'-O-methylcytidine(32)/2'-O-methylguanosine(34) in tRNA + 2 S-adenosyl-L-homocysteine + 2 H(+)
- TrmA, tRNA/tmRNA/rRNA uracil-C5-methylase, TrmA/RlmC/RlmD family (COG2265; EC 2.1.1.35;EC 2.1.1.189;EC 2.1.1.190): MU9_RS01705 (WP_004237997.1, 366 aa), MU9_RS06015 (WP_004235960.1, 460 aa), MU9_RS07805 (WP_004235787.1, 374 aa)
  uridine(54) in tRNA + S-adenosyl-L-methionine = 5-methyluridine(54) in tRNA + S-adenosyl-L-homocysteine + H(+); uridine(747) in 23S rRNA + S-adenosyl-L-methionine = 5-methyluridine(747) in 23S rRNA + S-adenosyl-L-homocysteine + H(+); uridine(1939) in 23S rRNA + S-adenosyl-L-methionine = 5-methyluridine(1939) in 23S rRNA + S-adenosyl-L-homocysteine + H(+)
- TrmJ, tRNA-C32,U32 (ribose-2'-O)-methylase TrmJ or a related methyltransferase (COG0565; EC 2.1.1.200): MU9_RS08775 (WP_004236940.1, 245 aa)
  (1) cytidine(32) in tRNA + S-adenosyl-L-methionine = 2'-O-methylcytidine(32) in tRNA + S-adenosyl-L-homocysteine + H(+). (2) uridine(32) in tRNA + S-adenosyl-L-methionine = 2'-O-methyluridine(32) in tRNA + S-adenosyl-L-homocysteine + H(+)
- Dcm, tRNA-C38 C5-methylase DNMT2/TRDMT1 (COG0270; EC 2.1.1.204): MU9_RS00510 (WP_225806394.1, 375 aa)
  cytidine(38) in tRNA + S-adenosyl-L-methionine = 5-methylcytidine(38) in tRNA + S-adenosyl-L-homocysteine + H(+)
- CmoM, tRNA-U34 5-carboxymethoxyuridine methylase CmoM (COG2227; EC:2.1.1.-): MU9_RS09510 (WP_015422636.1, 241 aa), MU9_RS09670 (WP_015422653.1, 545 aa), MU9_RS15840 (WP_004237753.1, 287 aa), MU9_RS17575 (WP_015422995.1, 260 aa)
- TapT, tRNA-U47 aminocarboxypropyltransferase TapT (COG1187; EC:2.5.1.25): MU9_RS11675 (WP_004238146.1, 310 aa), MU9_RS12905 (WP_004235227.1, 298 aa), MU9_RS13745 (WP_004238117.1, 226 aa), MU9_RS14080 (WP_004238026.1, 231 aa)
  a uridine in tRNA + S-adenosyl-L-methionine = a 3-[(3S)-3-amino-3-carboxypropyl]uridine in tRNA + S-methyl-5'-thioadenosine + H(+)
- TrmL, tRNA(Leu) C34 or U34 (ribose-2'-O)-methylase TrmL, contains SPOUT domain (COG0219; EC 2.1.1.207): MU9_RS02880 (WP_004236639.1, 167 aa)
  (1) cytidine(34) in tRNA + S-adenosyl-L-methionine = 2'-O-methylcytidine(34) in tRNA + S-adenosyl-L-homocysteine + H(+). (2) 5-carboxymethylaminomethyluridine(34) in tRNA(Leu) + S-adenosyl-L-methionine = 5-carboxymethylaminomethyl-2'-O-methyluridine(34) in tRNA(Leu) + S-adenosyl-L-homocysteine + H(+)
- TrmN6, tRNA1(Val) A37 N6-methylase TrmN6 (COG4123; EC 2.1.1.223): MU9_RS08545 (WP_015422604.1, 247 aa)
  adenosine(37) in tRNA1(Val) + S-adenosyl-L-methionine = N(6)-methyladenosine(37) in tRNA1(Val) + S-adenosyl-L-homocysteine + H(+)
- TrmO, tRNA (Thr-GGU) A37 N6-methylase (COG1720; EC 2.1.1.-): MU9_RS04975 (WP_004242235.1, 235 aa)
- Trm14, tRNA-G6 N2-methylase Trm14 (COG0116; EC 2.1.1.256): MU9_RS08090 (WP_048884168.1, 704 aa)
  guanosine(6) in tRNA + S-adenosyl-L-methionine = N(2)-methylguanosine(6) in tRNA + S-adenosyl-L-homocysteine + H(+)
- TruA, tRNA-U38,U39,U40 pseudouridine synthase TruA (COG0101; EC 5.4.99.12): MU9_RS13190 (WP_004235114.1, 273 aa)
  uridine(38/39/40) in tRNA = pseudouridine(38/39/40) in tRNA
- TruB, tRNA-U55 pseudouridine synthase TruB (COG0130; EC 5.4.99.25): MU9_RS00845 (WP_004234566.1, 314 aa)
  uridine(55) in tRNA = pseudouridine(55) in tRNA
- TruD, tRNA(Glu) U13 pseudouridine synthase TruD (COG0585; EC 5.4.99.27): MU9_RS05075 (WP_004236201.1, 348 aa)
  uridine(13) in tRNA = pseudouridine(13) in tRNA
Not found in this genome: MiaE (COG4445), Bud32 (COG3642), Pcc1 (COG2892), Trm11 (COG1041), CCA1 (COG1746), Cgi121 (COG1617), Pus10 (COG1258), SEN2 (COG1676), Tan1 (COG1818), Thg1 (COG4021), TiaS (COG1571), TmcAL (COG1323), Trl1 (COG5324), Trm5 (COG2520), TrmFO (COG1206), CmoB (COG0500), TrmK (COG2384), TrmR (COG4122), TrmY (COG1901), Trm1 (COG1867), Trm10 (COG2419), Tyw1 (COG0731), Tyw3 (COG1590),  (COG2117)
